One subsystem of Oribacterium_sp._NK2B42_[OrispNK2B42_FD]-draft (thh32/MiMiC2), a genome-scale metabolic model of Oribacterium sp. NK2B42: 20 reactions and 2 genes.

reaction | equation | compartment | EC | gene rule | PMID
(3R)-3-Hydroxypalmitoyl-[acyl-carrier-protein]:NADP+ oxidoreductase | NADP + R-3-hydroxypalmitoyl-acyl-carrierprotein- <-> H+ + NADPH + 3-oxohexadecanoyl-acp | cytosol | 1.1.1.100 | scaffold00003_175060_174329 | -
(3R)-3-Hydroxyhexanoyl-[acyl-carrier-protein]:NADP+ oxidoreductase | NADP + D-3-Hydroxyhexanoyl-[acp] <-> H+ + NADPH + 3-Oxohexanoyl-[acp] | cytosol | 1.1.1.100 | scaffold00003_175060_174329 | -
(3R)-3-Hydroxybutanoyl-[acyl-carrier protein]:NADP+ oxidoreductase | NADP + (R)-3-Hydroxybutanoyl-[acyl-carrier protein] <-> H+ + NADPH + Acetoacetyl-ACP | cytosol | 1.1.1.100 | scaffold00003_175060_174329 | -
(3R)-3-Hydroxydodecanoyl-[acyl-carrier-protein]:NADP+ oxidoreductase | NADP + D-3-Hydroxydodecanoyl-[acp] <-> H+ + NADPH + 3-oxododecanoyl-acp | cytosol | 1.1.1.100 | scaffold00003_175060_174329 | -
(3R)-3-Hydroxyoctanoyl-[acyl-carrier-protein]:NADP+ oxidoreductase | NADP + (R)-3-Hydroxyoctanoyl-[acyl-carrier protein] <-> H+ + NADPH + 3-oxooctanoyl-acp | cytosol | 1.1.1.100 | scaffold00003_175060_174329 | -
(3R)-3-Hydroxytetradecanoyl-[acyl-carrier-protein]:NADP+ oxidoreductase | NADP + HMA <-> H+ + NADPH + 3-oxotetradecanoyl-acp | cytosol | 1.1.1.100 | scaffold00003_175060_174329 | -
Octanoyl-[acyl-carrier protein]:malonyl-[acyl-carrier-protein] C-acyltransferase (decarboxylating) | H+ + Octanoyl-ACP + Malonyl-acyl-carrierprotein- -> CO2 + 3-oxodecanoyl-acp + ACP | cytosol | 2.3.1.179, 2.3.1.41 | scaffold00003_174142_172916 | -
(3R)-3-Hydroxydecanoyl-[acyl-carrier-protein]:NADP+ oxidoreductase | H+ + NADPH + 3-oxodecanoyl-acp -> NADP + (R)-3-Hydroxydecanoyl-[acyl-carrier protein] | cytosol | 1.1.1.100 | scaffold00003_175060_174329 | -
3-oxoacyl-[acyl-carrier-protein] synthase III, beta-ketoacyl-ACP synthase III / 3-ketoacyl-acyl carrier protein synthase III (KAS III) | Acetyl-CoA + ACP <-> CoA + Acetyl-ACP | cytosol | 2.3.1.179 | scaffold00003_174142_172916 | -
Acyl-[acyl-carrier-protein]:malonyl-[acyl-carrier-protein] C-acyltransferase (decarboxylating) | H+ + Malonyl-acyl-carrierprotein- + Acetyl-ACP -> CO2 + Acetoacetyl-ACP + ACP | cytosol | 2.3.1.179, 2.3.1.41 | scaffold00003_174142_172916 | -
Tetradecanoyl-[acyl-carrier protein]:malonyl-[acyl-carrier-protein] C-acyltransferase (decarboxylating) | H+ + Malonyl-acyl-carrierprotein- + Myristoyl-ACP -> CO2 + 3-oxohexadecanoyl-acp + ACP | cytosol | 2.3.1.179, 2.3.1.41 | scaffold00003_174142_172916 | -
dodecanoyl-[acyl-carrier-protein]:malonyl-[acyl-carrier-protein] C-acyltransferase (decarboxylating) | H+ + Malonyl-acyl-carrierprotein- + Dodecanoyl-ACP -> CO2 + 3-oxotetradecanoyl-acp + ACP | cytosol | 2.3.1.179, 2.3.1.41 | scaffold00003_174142_172916 | -
butyryl-[acyl-carrier protein]:malonyl-[acyl-carrier-protein] C-acyltransferase (decarboxylating) | H+ + Malonyl-acyl-carrierprotein- + Butyryl-ACP -> CO2 + 3-Oxohexanoyl-[acp] + ACP | cytosol | 2.3.1.179, 2.3.1.41 | scaffold00003_174142_172916 | -
Decanoyl-[acyl-carrier protein]:malonyl-[acyl-carrier-protein] C-acyltransferase (decarboxylating) | H+ + Malonyl-acyl-carrierprotein- + Decanoyl-ACP -> CO2 + 3-oxododecanoyl-acp + ACP | cytosol | 2.3.1.179, 2.3.1.41 | scaffold00003_174142_172916 | -
hexanoyl-[acyl-carrier protein]:malonyl-[acyl-carrier-protein] C-acyltransferase (decarboxylating) | H+ + Malonyl-acyl-carrierprotein- + Hexanoyl-ACP -> CO2 + 3-oxooctanoyl-acp + ACP | cytosol | 2.3.1.179, 2.3.1.41 | scaffold00003_174142_172916 | -
3-oxoacyl-[acyl-carrier-protein] reductase (n-C12:1) | H+ + NADPH + 3-oxo-cis-dodec-5-enoyl-[acyl-carrier protein] <-> NADP + (R)-3-hydroxy-cis-dodec-5-enoyl-[acyl-carrier protein] | cytosol | 1.1.1.100 | scaffold00003_175060_174329 | -
3-oxoacyl-[acyl-carrier-protein] reductase (n-C14:1) | H+ + NADPH + 3-oxo-cis-myristol-7-eoyl-[acyl-carrier protein] <-> NADP + (R)-3-hydroxy-cis-myristol-7-eoyl-[acyl-carrier protein] | cytosol | 1.1.1.100 | scaffold00003_175060_174329 | -
3-oxoacyl-[acyl-carrier-protein] reductase (n-C16:1) | H+ + NADPH + 3-oxo-cis-palm-9-eoyl-[acyl-carrier protein] <-> NADP + (R)-3-hydroxy-cis-palm-9-eoyl-[acyl-carrier protein] | cytosol | 1.1.1.100 | scaffold00003_175060_174329 | -
3-oxoacyl-[acyl-carrier-protein] reductase (n-C18:0) | H+ + NADPH + 3-Oxooctadecanoyl-[acyl-carrier protein] <-> NADP + R-3-Hydroxyoctadecanoyl-acyl-carrierprotein- | cytosol | 1.1.1.100 | scaffold00003_175060_174329 | -
3-oxoacyl-[acyl-carrier-protein] reductase (n-C18:1) | H+ + NADPH + 3-oxo-cis-vacc-11-enoyl-[acyl-carrier protein] <-> NADP + (R)-3-hydroxy-cis-vacc-11-enoyl-[acyl-carrier protein] | cytosol | 1.1.1.100 | scaffold00003_175060_174329 | -

Genes: scaffold00003_175060_174329, scaffold00003_174142_172916

Subsystem: petroselinate biosynthesis